Organism: Amazona aestiva. Proteins placed by automatic annotation (unreviewed entries).

Member: diphthine--ammonia ligase (EC 6.3.1.14). Genes: AAES_49477 (A0A0Q3Q7K3)
  diphthine-[translation elongation factor 2] + NH4(+) + ATP = diphthamide-[translation elongation factor 2] + AMP + diphosphate + H(+) [RHEA:19753]
Member: 2-(3-amino-3-carboxypropyl)histidine synthase (EC 2.5.1.108). Genes: AAES_84728 (A0A0Q3MEZ3)
  L-histidyl-[translation elongation factor 2] + S-adenosyl-L-methionine = 2-[(3S)-amino-3-carboxypropyl]-L-histidyl-[translation elongation factor 2] + S-methyl-5'-thioadenosine + H(+) [RHEA:36783]
Member: diphthine methyl ester synthase (EC 2.1.1.314). Genes: AAES_96404 (A0A0Q3TI07)
  2-[(3S)-amino-3-carboxypropyl]-L-histidyl-[translation elongation factor 2] + 4 S-adenosyl-L-methionine = diphthine methyl ester-[translation elongation factor 2] + 4 S-adenosyl-L-homocysteine + 3 H(+) [RHEA:42652]
Other members. Genes: AAES_44993 (A0A0Q3UTI7)

Pathway: peptidyl-diphthamide biosynthesis (protein modification) in Amazona aestiva.
